Type II secretion/Type IV pili in Escherichia coli O157 H7 str Sakai

Genome GCF_000008865.2 (Gammaproteobacteria); 14 of 27 orthologous groups present.

- GspC, Type II secretion system/type IV pili GspC/PulC/PilP protein, contains PDZ domain (COG3031): pO157p02 (NP_052608.1, 291 aa)
- GspD, Type II/type III secretion systems/type IV pilus secretin GspD/PulD/PilQ/YscC/InvG/EscC/HrcC,GspD/ SctC family (COG1450): ECs_3733 (NP_311760.1, 567 aa), ECs_4575 (NP_312602.1, 512 aa), pO157p03 (NP_052609.1, 585 aa)
- GspE, Type II secretion system/type IV pilus assembly ATPase GspE/PulE/PilB (COG2804): ECs_0111 (NP_308138.1, 461 aa), pO157p04 (NP_052610.1, 501 aa)
- GspF, Type II secretion system/type IV pilus membrane platform protein GspF/PulF/PilC (COG1459): ECs_0110 (NP_308137.1, 400 aa), pO157p05 (NP_052611.1, 407 aa)
- GspL, Type II secretion system/type IV pilus alignment protein GspL/PulL/PilM (COG4972): ECs_4237 (NP_312264.1, 264 aa)
- GspM, Type II secretion system/type IV pilus alignment protein GspM/PulM/PilN (COG3166): ECs_4236 (NP_312263.1, 179 aa)
- GspO, Type II secretion system/type IV prepilin peptidase GspO/PulO/PilD (COG1989): ECs_4188 (NP_312215.1, 155 aa), pO157p13 (NP_052619.1, 238 aa)
- GspO, Type II secretion system/type IV prepilin peptidase GspO/PulO/PilD (COG2165): ECs_3683 (NP_311710.1, 156 aa), pO157p06 (NP_052612.1, 144 aa), pO157p08 (NP_052614.1, 115 aa)
- GspS, Type II secretion system pilotin GspS/PulS/OutS/YacC (COG6002): ECs_0126 (NP_308153.3, 102 aa), pO157p14 (NP_052620.1, 133 aa)
- ComE, Type II secretion system/DNA uptake membrane channel ComE/HofQ (COG4796): ECs_4233 (NP_312260.2, 402 aa)
- PulJ, Type II secretion system protein PulJ/XcpW (COG4795): ECs_3682 (NP_311709.1, 187 aa), pO157p09 (NP_052615.1, 199 aa)
- PilA, Type IV pilus major pilin PilA (COG4969): ECs_0112 (NP_308139.1, 146 aa)
- PilT, Type IV pilus retraction ATPase PilT/PilU (COG2805): ECs_3826 (NP_311854.2, 326 aa)
- PilV, Type IV pilus minor pilin/pseudopilin PilV (COG4967): ECs_3680 (NP_311707.1, 107 aa)
Not found in this genome: EpsS (COG6003), FimT (COG4970), GspN (COG6001), PilO (COG3167), FimV (COG3170), PilE (COG4968), PilF (COG3063), PilJ (COG6004), PilW (COG4966), PilX (COG4726), PilY1 (COG3419), PilX2 (COG6006), PilY2 (COG6005)
